Glycogen biosynthesis in Rynchops niger

Class: Glycan biosynthesis. Proteins placed by automatic annotation (unreviewed entries).

Member: glycogen(starch) synthase (EC 2.4.1.11). Genes: Gys2 (RYNNIG_R00508, A0A7L1JK90)
  [(1->4)-alpha-D-glucosyl](n) + UDP-alpha-D-glucose = [(1->4)-alpha-D-glucosyl](n+1) + UDP + H(+) [RHEA:18549]
Member: UTP--glucose-1-phosphate uridylyltransferase (EC 2.7.7.9). Genes: Ugp2 (RYNNIG_R07672, A0A7L1JH56)
  alpha-D-glucose 1-phosphate + UTP + H(+) = UDP-alpha-D-glucose + diphosphate [RHEA:19889]
